L-histidine biosynthesis in Microbulbifer rhizosphaerae

Class: Amino-acid biosynthesis. Proteins placed by automatic annotation (unreviewed entries).

Sub-pathway: L-histidine from 5-phospho-alpha-D-ribose 1-diphosphate
Step 1 of 9: ATP phosphoribosyltransferase (EC 2.4.2.17). Genes: hisG (FHS09_000174, A0A7W4W825)
  1-(5-phospho-beta-D-ribosyl)-ATP + diphosphate = 5-phospho-alpha-D-ribose 1-diphosphate + ATP [RHEA:18473]
Step 2 of 9: phosphoribosyl-ATP diphosphatase (EC 3.6.1.31). Genes: hisE (FHS09_001263, A0A7W4WAE2)
  1-(5-phospho-beta-D-ribosyl)-ATP + H2O = 1-(5-phospho-beta-D-ribosyl)-5'-AMP + diphosphate + H(+) [RHEA:22828]
Step 3 of 9: phosphoribosyl-AMP cyclohydrolase (EC 3.5.4.19); phosphoribosyl-ATP diphosphatase (EC 3.6.1.31). Genes: hisI (FHS09_001262, A0A7W4WB47)
  1-(5-phospho-beta-D-ribosyl)-5'-AMP + H2O = 1-(5-phospho-beta-D-ribosyl)-5-[(5-phospho-beta-D-ribosylamino)methylideneamino]imidazole-4-carboxamide [RHEA:20049]
  1-(5-phospho-beta-D-ribosyl)-ATP + H2O = 1-(5-phospho-beta-D-ribosyl)-5'-AMP + diphosphate + H(+) [RHEA:22828]
Step 4 of 9: 1-(5-phosphoribosyl)-5-[(5-phosphoribosylamino)methylideneamino]imidazole-4-carboxamide isomerase (EC 5.3.1.16). Genes: hisA (FHS09_001443, A0A7W4WAT0)
  1-(5-phospho-beta-D-ribosyl)-5-[(5-phospho-beta-D-ribosylamino)methylideneamino]imidazole-4-carboxamide = 5-[(5-phospho-1-deoxy-D-ribulos-1-ylimino)methylamino]-1-(5-phospho-beta-D-ribosyl)imidazole-4-carboxamide [RHEA:15469]
Step 5 of 9: imidazole glycerol-phosphate synthase (EC 4.3.2.10). Genes: hisF (FHS09_001444, A0A7W4Z9W5)
  5-[(5-phospho-1-deoxy-D-ribulos-1-ylimino)methylamino]-1-(5-phospho-beta-D-ribosyl)imidazole-4-carboxamide + L-glutamine = D-erythro-1-(imidazol-4-yl)glycerol 3-phosphate + 5-amino-1-(5-phospho-beta-D-ribosyl)imidazole-4-carboxamide + L-glutamate + H(+) [RHEA:24793]
Step 5 of 9: imidazole glycerol-phosphate synthase (EC 4.3.2.10); glutaminase (EC 3.5.1.2). Genes: hisH (FHS09_001442, A0A7W4WBH3)
  5-[(5-phospho-1-deoxy-D-ribulos-1-ylimino)methylamino]-1-(5-phospho-beta-D-ribosyl)imidazole-4-carboxamide + L-glutamine = D-erythro-1-(imidazol-4-yl)glycerol 3-phosphate + 5-amino-1-(5-phospho-beta-D-ribosyl)imidazole-4-carboxamide + L-glutamate + H(+) [RHEA:24793]
  L-glutamine + H2O = L-glutamate + NH4(+) [RHEA:15889]
Step 6 of 9: imidazoleglycerol-phosphate dehydratase (EC 4.2.1.19). Genes: hisB (FHS09_001441, A0A7W4WBH2)
  D-erythro-1-(imidazol-4-yl)glycerol 3-phosphate = 3-(imidazol-4-yl)-2-oxopropyl phosphate + H2O [RHEA:11040]
Step 7 of 9: histidinol-phosphate transaminase (EC 2.6.1.9). Genes: hisC (FHS09_000608, A0A7W4Z929)
  L-histidinol phosphate + 2-oxoglutarate = 3-(imidazol-4-yl)-2-oxopropyl phosphate + L-glutamate [RHEA:23744]
Step 9 of 9: histidinol dehydrogenase (EC 1.1.1.23). Genes: hisD (FHS09_000175, A0A7W4W850)
  L-histidinol + 2 NAD(+) + H2O = L-histidine + 2 NADH + 3 H(+) [RHEA:20641]

Not placed at a step:
Other members. Genes: hisZ (FHS09_001803, A0A7W4Z8M5)
